Pathway: Galactose metabolism - Nitratireductor kimnyeongensis
KEGG pathway nki00052
Organism: Nitratireductor kimnyeongensis (Prokaryotes > Bacteria > Alphaproteobacteria > Nitratireductor)
The steps and any description are KEGG's general ones. This genome's genes are matched to them by orthology.
Only part of this genome's gene assignments is listed here.
Class: Metabolism > Carbohydrate metabolism

[UDP-Galf biosynthesis, UDP-Glc => UDP-Galf (module M01004, complete in this genome)]
Step 1: UDP-glucose <=> UDP-alpha-D-galactose (R00291, EC 5.1.3.2). Catalysed by UDP-glucose 4-epimerase: galE (KW403_14325).
Step 2: UDP-alpha-D-galactose <=> UDP-alpha-D-galactofuranose (R00505, EC 5.4.99.9). Catalysed by UDP-galactopyranose mutase: glf (KW403_13140).

[Further reactions]
- D-Galactonate => 2-Dehydro-3-deoxy-D-galactonate. D-Galactonate <=> 2-Dehydro-3-deoxy-D-galactonate + H2O (R03033, EC 4.2.1.6). Catalysed by galactonate dehydratase: dgoD (KW403_03340).
- D-Tagatose 6-phosphate <=> D-Tagatose 1,6-bisphosphate. D-Tagatose 6-phosphate + ATP <=> D-Tagatose 1,6-bisphosphate + ADP (R03236, EC 2.7.1.11). Catalysed by ATP-dependent phosphofructokinase / diphosphate-dependent phosphofructokinase: KW403_05945.
- alpha-D-Glucose <=> alpha-D-Glucose 6-phosphate. ATP + alpha-D-Glucose <=> ADP + alpha-D-Glucose 6-phosphate (R01786, EC 2.7.1.2). Catalysed by glucokinase: KW403_08355.
- Sucrose => D-Glucose + D-Fructose. Sucrose + H2O <=> D-Fructose + D-Glucose (R00801, EC 3.2.1.20). Catalysed by alpha-glucosidase: KW403_03450.
- D-Glucose 1-phosphate <=> UDP-glucose. UTP + D-Glucose 1-phosphate <=> Diphosphate + UDP-glucose (R00289, EC 2.7.7.9). Catalysed by UTP--glucose-1-phosphate uridylyltransferase: galU (KW403_03875).
- D-Glucose 1-phosphate <=> alpha-D-Glucose 6-phosphate (R00959, EC 5.4.2.2). Catalysed by phosphomannomutase / phosphoglucomutase: KW403_14360.

[Modules complete in this genome]
- Galactonate degradation, De Ley-Doudoroff pathway, galactonate => glycerate-3P (M00552)
- UDP-Galf biosynthesis, UDP-Glc => UDP-Galf (M01004)
